# D-Amino acid metabolism - Stigmatella aurantiaca
KEGG pathway sur00470
Organism: Stigmatella aurantiaca (Prokaryotes > Bacteria > Myxococcota > Stigmatella)
Projected from a reference pathway through KEGG orthologs, so not all of it need apply to this organism.
Class: Metabolism > Metabolism of other amino acids

Reactions:
* cis-4-Hydroxy-D-proline => 1-Pyrroline-4-hydroxy-2-carboxylate. cis-4-Hydroxy-D-proline + Oxygen <=> 1-Pyrroline-4-hydroxy-2-carboxylate + Hydrogen peroxide (R04221, EC 1.4.3.3). Catalysed by D-amino-acid oxidase: STAUR_2892.
* D-Ornithine => 5-Amino-2-oxopentanoic acid. D-Ornithine + H2O + Oxygen <=> 5-Amino-2-oxopentanoic acid + Ammonia + Hydrogen peroxide (R02457, EC 1.4.3.3). Catalysed by D-amino-acid oxidase: STAUR_2892.
* D-Arginine => 5-Guanidino-2-oxopentanoate. D-Arginine + H2O + Oxygen <=> 5-Guanidino-2-oxopentanoate + Ammonia + Hydrogen peroxide (R02923, EC 1.4.3.3). Catalysed by D-amino-acid oxidase: STAUR_2892.
* L-Alanine <=> D-Alanine (R00401, EC 5.1.1.1). Catalysed by alanine racemase: alr (STAUR_0622).
* D-Alanine => D-Alanyl-D-alanine. ATP + 2 D-Alanine <=> ADP + Orthophosphate + D-Alanyl-D-alanine (R01150, EC 6.3.2.4). Catalysed by D-alanine-D-alanine ligase: STAUR_3779, STAUR_6259, STAUR_6406, STAUR_6616, STAUR_7924.
* D-Glutamate => UDP-N-acetylmuramoyl-L-alanyl-D-glutamate. ATP + UDP-N-acetylmuramoyl-L-alanine + D-Glutamate <=> ADP + Orthophosphate + UDP-N-acetylmuramoyl-L-alanyl-D-glutamate (R02783, EC 6.3.2.9). Catalysed by UDP-N-acetylmuramoylalanine--D-glutamate ligase: murD (STAUR_6264).
* N-Acetyl-D-glutamate <=> N-Acetyl-L-glutamate (R13097, EC 5.1.1.25). Catalysed by L-Ala-D/L-Glu epimerase / N-acetyl-D-glutamate racemase: STAUR_0696.
* L-Glutamate <=> D-Glutamate (R00260, EC 5.1.1.3). Catalysed by glutamate racemase: murI (STAUR_6417).
* D-Proline => 1-Pyrroline-2-carboxylate. D-Proline + Oxygen <=> 1-Pyrroline-2-carboxylate + Hydrogen peroxide (R02894, EC 1.4.3.3). Catalysed by D-amino-acid oxidase: STAUR_2892.
* LL-2,6-Diaminoheptanedioate <=> meso-2,6-Diaminoheptanedioate (R02735, EC 5.1.1.7). Catalysed by diaminopimelate epimerase: dapF (STAUR_5836).
* meso-2,6-Diaminoheptanedioate => L-Lysine. meso-2,6-Diaminoheptanedioate <=> L-Lysine + CO2 (R00451, EC 4.1.1.20). Catalysed by diaminopimelate decarboxylase: lysA (STAUR_6598).
* D-Lysine <=> (2R,5S)-2,5-Diaminohexanoate (R02852, EC 5.4.3.3). Catalysed by beta-lysine 5,6-aminomutase alpha subunit: kamD (STAUR_4748); beta-lysine 5,6-aminomutase beta subunit: kamE (STAUR_4746).
